EMBL GEMs Salinispora arenicola CNS 205, a genome-scale metabolic model of Salinispora arenicola CNS 205: subsystems with one or two reactions
The model file names no subsystems; reactions are grouped by the subsystem or pathway that their identifiers have in BiGG, VMH, KEGG or MetaCyc, so a group may be only a fragment of its pathway.

Benzoate degradation
1. 3-oxoadipyl-CoA thiolase, EC 2.3.1.174
   Coenzyme A + 3-Oxoadipyl-CoA => Acetyl-CoA + Succinyl-CoA  (cytosol)
   Genes: WP_012181079.1 or WP_012181525.1 or WP_012182943.1

Urea cycle and metabolism of amino groups
1. 4-Aminobutyraldehyde:NAD+ oxidoreductase, EC 1.2.1.3
   4-Aminobutanal + H2O + Nicotinamide adenine dinucleotide phosphate => 4-Aminobutanoate + 2 H+ + Nicotinamide adenine dinucleotide phosphate - reduced  (cytosol)
   Genes: exaC

Aminosugars metabolism
1. Phosphoacetylglucosamine mutase, EC 5.4.2.3
   N-Acetyl-D-glucosamine 6-phosphate <=> N-Acetyl-D-glucosamine 1-phosphate  (cytosol)
   Genes: glmM

Carbohydrate Metabolism
1. Acetolactate decarboxylase, EC 4.1.1.5
   (S)-2-Acetolactate + H+ => CO2 + R Acetoin  (cytosol)

Nucleotide Metabolism
1. Adenylate kinase (Inorganic triphosphate), EC 2.7.4.3
   AMP + Inorganic triphosphate <=> ADP + Diphosphate  (cytosol)
   Genes: FB564_RS10930
2. CTP synthase  NH3, EC 6.3.4.2
   ATP + Ammonium + UTP => ADP + CTP + 2 H+ + Phosphate  (cytosol)
   Genes: WP_012182100.1

Nucleotides
1. Adenylate kinase (d form)
   DAMP + DATP <=> 2 DADP  (cytosol)
   Genes: FB564_RS10930
2. Sulfate adenylyltransferase, EC 2.7.7.4
   ATP + H+ + Sulfate => Adenosine 5'-phosphosulfate + Diphosphate  (cytosol)
   Genes: WP_012180966.1 and FB564_RS02665

Purine synthesis
1. Adenosine kinase
   Adenosine + GTP => AMP + GDP + H+  (cytosol)
   Genes: WP_012183629.1
2. Adenosine kinase
   Adenosine + DGTP => AMP + DGDP + H+  (cytosol)
   Genes: WP_012183629.1

Thiamine metabolism
1. 4 amino 5 hydroxymethyl 2 methylpyrimidine synthetase
   5-amino-1-(5-phospho-D-ribosyl)imidazole + 2 H+ => 4-Amino-5-hydroxymethyl-2-methylpyrimidine + Glycolaldehyde + Phosphate  (cytosol)
   Genes: WP_012184292.1

Coenzymes and prosthetic groups
1. 4 amino 5 hydroxymethyl 2 methylpyrimidine synthetase
   5-amino-1-(5-phospho-D-ribosyl)imidazole + H2O => 4-Amino-5-hydroxymethyl-2-methylpyrimidine + Glycolaldehyde + 0.5 O2 + Phosphate  (cytosol)
   Genes: WP_012184292.1

IMP Biosynthesis
1. Phosphoribosylaminoimidazole carboxylase, EC 4.1.1.21
   5-amino-1-(5-phospho-D-ribosyl)imidazole + CO2 <=> 5-amino-1-(5-phospho-D-ribosyl)imidazole-4-carboxylate + H+  (cytosol)
   Genes: (WP_012181100.1 and WP_012181101.1) or (WP_012181100.1 and WP_012181125.1)

Glycerolipid metabolism
1. Alcohol dehydrogenase  glycerol  NADP, EC 1.1.1.72
   D-Glyceraldehyde + H+ + Nicotinamide adenine dinucleotide phosphate - reduced => Glycerol + Nicotinamide adenine dinucleotide phosphate  (cytosol)
   Genes: WP_012182475.1 or WP_018825961.1
2. D-Glyceraldehyde dehydrogenase, EC 1.2.1.3
   D-Glyceraldehyde + H2O + Nicotinamide adenine dinucleotide => (R)-Glycerate + 2 H+ + Nicotinamide adenine dinucleotide - reduced  (cytosol)
   Genes: WP_012180484.1 or WP_012181000.1 or exaC

Ubiquinone Biosynthesis
1. S-adenosylmethione:2-demthylmenaquinone methyltransferase (menaquinone 8)
   2-Demethylmenaquinone 8 + S-Adenosyl-L-methionine + H+ => S-Adenosyl-L-homocysteine + Menaquinol 8  (cytosol)
   Genes: WP_012184466.1

Cellulose Metabolism
1. Celluase
   2 H2O + Cellulose (n=6 repeating units) => 3 Cellobiose  (cytosol)

Other Amino Acid Metabolism
1. Choline dehydrogenase, EC 1.1.1.1
   Choline + Nicotinamide adenine dinucleotide => Betaine aldehyde + H+ + Nicotinamide adenine dinucleotide - reduced  (cytosol)
   Genes: WP_012181822.1 or WP_012184910.1

Alternate Carbon and Nitrogen source, Amines and Polyamines Metabolism
1. CHOLINE-SULFATASE-RXN, EC 3.1.6.6
   H2O + Choline sulfate => Choline + H+ + Sulfate  (cytosol)
   Genes: WP_049772612.1

Secondary transporters
1. 2-dehydro-3-deoxy-D-gluconate transport via proton symport, reversible
   2-Dehydro-3-deoxy-D-gluconate [extracellular space] + H+ [extracellular space] <=> 2-Dehydro-3-deoxy-D-gluconate [cytosol] + H+ [cytosol]
2. D sorbitol transport in via proton symport
   H+ [extracellular space] + D-Sorbitol [extracellular space] => H+ [cytosol] + D-Sorbitol [cytosol]

Folate biosynthesis
1. Dihydroneopterin aldolase
   Dihydroneopterin => Glycolaldehyde + 2 Amino 4 hydroxy 6 hydroxymethyl 7 8 dihydropteridine  (cytosol)

UTP/CTP de novo Synthesis
1. DHORD3, EC 1.3.3.1
   (S)-Dihydroorotate + Menaquinone 6 <=> Orotate + Menaquinol 6  (cytosol)
   Genes: WP_012182040.1

Riboflavin metabolism
1. GTP cyclohydrolase II
   GTP + 3 H2O => Formate + 2 H+ + Diphosphate + 2 5 Diamino 6 hydroxy 4 5 phosphoribosylamino pyrimidine  (cytosol)
   Genes: FB564_RS22410 or WP_012182883.1
2. Diaminohydroxyphosphoribosylaminopyrimidine deaminase
   H+ + H2O + 2 5 Diamino 6 hydroxy 4 5 phosphoribosylamino pyrimidine => 5-Amino-6-(5'-phosphoribosylamino)uracil + Ammonium  (cytosol)
   Genes: WP_012182056.1 or WP_016816360.1

Iron uptake and metabolism
1. Flavodoxin reductase (NADPH)
   2 Flavodoxin semi oxidized + Nicotinamide adenine dinucleotide phosphate - reduced => 2 Flavodoxin reduced + H+ + Nicotinamide adenine dinucleotide phosphate  (cytosol)

Energy Metabolism
1. Flavodoxin : nadp reductase
   2 Flavodoxin reduced + H+ + Nicotinamide adenine dinucleotide - reduced + 2 Nicotinamide adenine dinucleotide phosphate <=> 2 Flavodoxin semi oxidized + Nicotinamide adenine dinucleotide + 2 Nicotinamide adenine dinucleotide phosphate - reduced  (cytosol)
2. Ferredoxin NADPH linked hydrogenase
   2 H2 + Nicotinamide adenine dinucleotide phosphate + Ferredoxin (oxidized form 4:2) <=> 3 H+ + Nicotinamide adenine dinucleotide phosphate - reduced + Ferredoxin (reduced form 4:2)  (cytosol)

Respiratory chain
1. FRDO, EC 1.18.1.2
   Nicotinamide adenine dinucleotide phosphate + Reduced ferredoxin <=> H+ + Nicotinamide adenine dinucleotide phosphate - reduced + Oxidized ferredoxin  (cytosol)
   Genes: WP_012180877.1 and WP_012180878.1

Glycolysis
1. GADktpp, EC 1.1.99.3
   Flavin adenine dinucleotide oxidized [cytosol] + D-Gluconate [periplasm] <=> Flavin adenine dinucleotide reduced [cytosol] + 2-Dehydro-D-gluconate [periplasm]

One carbon pool by folate
1. Glycine cleavage complex, EC 2.1.2.10
   5,6,7,8-Tetrahydrofolate + S Aminomethyldihydrolipoylprotein => 5,10-Methylenetetrahydrofolate + Ammonium + Dihydrolipolprotein  (cytosol)
   Genes: gcvT

Galactose metabolism
1. Beta-glucuronidase (tryptophanyl)
   H2O + Tryptophanyl-beta-D-glucuronide => D-Glucuronate + H+ + L-Tryptophan  (cytosol)
2. Glucuronosyltransferase (tryptophanyl)
   L-Tryptophan + UDP-D-glucuronate <=> UDP + Tryptophanyl-beta-D-glucuronide  (cytosol)

Glucan Metabolism
1. Glucan hydrolysis by beta-1,4- and beta-1,3 glucosidase
   3 H2O + Beta-1,3/1,4-glucan (Barley, n=4, Glc beta1->3,4 Glc) => 4 D-Glucose  (cytosol)
   Genes: WP_012182742.1 or WP_012184079.1
2. Glucan hydrolysis by beta-1,4- and beta-1,3 glucosidase
   5 H2O + Beta-1,3/1,4-glucan (Barley, n=6, Glc beta1->3,4 Glc) => 6 D-Glucose  (cytosol)
   Genes: WP_012182742.1 or WP_012184079.1

Glyoxylate and dicarboxylate metabolism
1. Glycolate oxidase, EC 1.1.3.15
   Glycolate + O2 => Glyoxylate + Hydrogen peroxide  (cytosol)
   Genes: WP_012180672.1 or WP_012183445.1
2. Glyoxylate oxidase
   Glyoxylate + H2O + Nicotinamide adenine dinucleotide => 2 H+ + Nicotinamide adenine dinucleotide - reduced + Oxalate  (cytosol)
   Genes: WP_012181000.1 or exaC

Channel-type facilitator
1. Potassium transport out via proton antiport
   Potassium [cytosol] + H+ [extracellular space] => H+ [cytosol] + Potassium [extracellular space]
   Genes: FB564_RS05805 or mnhG or FB564_RS14725 or mbhE or FB564_RS14730
2. Nitrite transport, extracellular
   Nitrite [cytosol] => Nitrite [extracellular space]
   Genes: WP_012184273.1

Laminarine Metabolism
1. Laminaribiase
   H2O + Laminaribiose => 2 D-Glucose  (cytosol)
   Genes: WP_012182742.1
2. Laminarinase (extracellular)
   14 H2O + Laminarin (n=30 repeat units, beta -1,3 glc) => 15 Laminaribiose  (extracellular space)
   Genes: WP_012184079.1

Photosynthesis
1. Mehler reaction, EC 1.6.3.2
   H+ + Nicotinamide adenine dinucleotide phosphate - reduced + 0.5 O2 => H2O + Nicotinamide adenine dinucleotide phosphate  (cytosol)
   Genes: FB564_RS03545

Inositol phosphate metabolism
1. Myo Inositol 1 phosphate synthase, EC 5.5.1.4
   D-Glucose 6-phosphate => 1D-myo-Inositol 1-phosphate  (cytosol)
   Genes: FB564_RS06610

1 2 Propanediol Catabolism
1. Methylmalonate-semialdehyde dehydrogenase (propanol), EC 1.2.1.87
   Coenzyme A + Nicotinamide adenine dinucleotide + Propanal <=> H+ + Nicotinamide adenine dinucleotide - reduced + Propanoyl-CoA  (cytosol)
   Genes: WP_012183315.1

Inositol Metabolism
1. Methylmalonate-semialdehyde dehydrogenase (malonic semialdehyde), EC 1.2.1.27
   Coenzyme A + Malonate semialdehyde + Nicotinamide adenine dinucleotide => Acetyl-CoA + CO2 + Nicotinamide adenine dinucleotide - reduced  (cytosol)
   Genes: WP_012183315.1

Membrane bioenergetics
1. NADH dehydrogenase  Menaquinone 7  no proton
   H+ + Nicotinamide adenine dinucleotide - reduced + Menaquinone 7 => Nicotinamide adenine dinucleotide + Menaquinol 7  (cytosol)
   Genes: WP_012181076.1 or WP_012182432.1
2. Nitrate reductase
   2 H+ [cytosol] + Nitrate [cytosol] + Menaquinol 7 [cytosol] => H2O [cytosol] + Nitrite [cytosol] + 2 H+ [extracellular space] + Menaquinone 7 [cytosol]
   Genes: WP_012184276.1 and WP_012184277.1

Nicotinate and nicotinamide metabolism
1. NAPRTase, EC 2.4.2.11
   H+ + Nicotinate + 5-Phospho-alpha-D-ribose 1-diphosphate => Nicotinate D-ribonucleotide + Diphosphate  (cytosol)
   Genes: WP_012182784.1

Purine metabolism
1. Nucleoside diphosphate kinase  ATPIDP, EC 2.7.4.6
   ATP + IDP => ADP + ITP  (cytosol)
   Genes: ndk

Other
1. Ammomnium proton dissociation
   H+ + Ammonia <=> Ammonium  (cytosol)
   Genes: none (spontaneous)

NAD Metabolism
1. Nicotinamide ribonucleotide phosphohydrolase, EC 3.1.3.5
   H2O + NMN => Phosphate + N Ribosylnicotinamide C11H15N2O5  (cytosol)
2. Purine nucleoside phosphorylase, EC 2.4.2.1
   Phosphate + N Ribosylnicotinamide C11H15N2O5 <=> H+ + Nicotinamide + Alpha-D-Ribose 1-phosphate  (cytosol)
   Genes: WP_012180477.1

Biomass and maintenance functions
1. Nucleoside-triphosphatase (ATP), EC 3.6.4.9
   ATP + H2O => ADP + H+ + Phosphate  (cytosol)
   Genes: dnaK or WP_012180535.1 or WP_012184129.1 or WP_041166016.1
2. ATP maintenance requirement, EC 3.6.1.15, 3.6.1.3, 3.6.1.5
   ATP + H2O => ADP + H+ + Phosphate  (cytosol)
   Genes: none (spontaneous)

Photorespiration/Glyoxylate Degredation
1. Oxalate decarboxylase, EC 4.1.1.2
   H+ + Oxalate => CO2 + Formate  (cytosol)

Aromatic Acid Breakdown
1. Phenylacetic acid transport via outer membrane porin
   Phenylacetic acid [extracellular space] <=> Phenylacetic acid [periplasm]
   Genes: WP_012184075.1

Gluconeogenesis
1. Pyruvate dehydrogenase (lipoamide), EC 1.2.4.1
   H+ + Pyruvate + Lipoamide => CO2 + S-Acetyldihydrolipoamide  (cytosol)
   Genes: WP_012181332.1 or (WP_012182401.1 and WP_018824696.1)
2. Pyruvate dehydrogenase (dihydrolipoamide) reversible, EC 2.3.1.12
   Coenzyme A + S-Acetyldihydrolipoamide <=> Acetyl-CoA + Dihydrolipoamide  (cytosol)
   Genes: WP_018584776.1

Respiration
1. Polyphosphate kinase
   ATP + Diphosphate => ADP + Inorganic triphosphate  (cytosol)
   Genes: WP_012181371.1

CoA Biosynthesis
1. 4'-Phosphopantothenate:L-cysteine ligase, EC 6.3.2.5
   D-4'-Phosphopantothenate + ATP + L-Cysteine => N-((R)-4-Phosphopantothenoyl)-L-cysteine + AMP + H+ + Diphosphate  (cytosol)
   Genes: WP_012182045.1

Vitamin B6 metabolism
1. Pyridoxine oxidase, EC 1.4.3.5
   O2 + Pyridoxine => Hydrogen peroxide + Pyridoxal  (cytosol)
   Genes: WP_012180751.1

Pyridoxine Metabolism
1. Pyridoxal oxidase, EC 1.4.3.5
   2 Hydrogen peroxide + Pyridoxamine => 2 H2O + Ammonium + 0.5 O2 + Pyridoxal  (cytosol)
   Genes: WP_012180751.1

Cofactor Metabolism
1. SHCHF2
   Fe2+ + Sirohydrochlorin 2 => 2 H+ + Siroheme  (cytosol)
   Genes: WP_012183950.1

Oxidoreduction of electron transfer metabolites
1. Succinyl-coA reductase (NADPH), EC 1.2.1.76
   H+ + Nicotinamide adenine dinucleotide phosphate - reduced + Succinyl-CoA <=> Coenzyme A + Nicotinamide adenine dinucleotide phosphate + Succinic semialdehyde  (cytosol)
   Genes: WP_012181124.1

Phosphate and sulfur
1. Sulfite reductase  NADPH2, EC 1.8.1.2
   4 H+ + 3 Nicotinamide adenine dinucleotide phosphate - reduced + Sulfite => 3 H2O + Hydrogen sulfide + 3 Nicotinamide adenine dinucleotide phosphate  (cytosol)

Lipopolysaccharide biosynthesis
1. DTDP-4-dehydrorhamnose reductase, EC 1.1.1.133
   DTDP-L-rhamnose + Nicotinamide adenine dinucleotide phosphate <=> DTDP-4-dehydro-6-deoxy-L-mannose + H+ + Nicotinamide adenine dinucleotide phosphate - reduced  (cytosol)
   Genes: WP_012182191.1

Cofactor and Prosthetic Group Metabolism
1. Hydrogen peroxide reductase (thioredoxin), EC 1.11.1.16
   Hydrogen peroxide + Reduced thioredoxin => 2 H2O + Oxidized thioredoxin  (cytosol)
   Genes: (trxA and WP_012181226.1) or (WP_012181226.1 and trxA)

ATP-driven transport
1. L-threonine transport via ABC system
   ATP [cytosol] + H2O [cytosol] + L-Threonine [extracellular space] => ADP [cytosol] + H+ [cytosol] + Phosphate [cytosol] + L-Threonine [cytosol]
   Genes: FB564_RS22810 and WP_012181983.1 and FB564_RS15155 and FB564_RS15150 and WP_026254521.1

Tryptophan metabolism
1. Tryptophan transaminase, EC 2.6.1.27
   2-Oxoglutarate + L-Tryptophan <=> L-Glutamate + Indolepyruvate  (cytosol)
   Genes: FB564_RS08175 or WP_012185064.1 or WP_016816423.1

Nucleotides and nucleic acids
1. Uricase, EC 1.7.3.3
   2 H2O + O2 + Urate => Allantoin + CO2 + Hydrogen peroxide  (cytosol)

Xylan Metabolism
1. Exo-xylosidase
   2 H2O + Xylotriose <=> 3 D-Xylose  (cytosol)
   Genes: WP_012182742.1
2. Exo-xylosidase
   H2O + Xylobiose <=> 2 D-Xylose  (cytosol)
   Genes: WP_012182742.1